Transcription-Coupled Nucleotide Excision Repair (TC-NER)

Organism: Canis familiaris
Source: Reactome R-CFA-6781827; GO: transcription-coupled nucleotide-excision repair (GO:0006283)

Inferred computationally, by protein orthology, from the curated human pathway; names of forms and residue numbers follow that pathway's proteins.

Part of: Nucleotide Excision Repair
Sub-pathways:
- Formation of TC-NER Pre-Incision Complex (followed by: Dual incision in TC-NER)
- Dual incision in TC-NER (followed by: Gap-filling DNA repair synthesis and ligation in TC-NER)
- Gap-filling DNA repair synthesis and ligation in TC-NER

PMID: 23906714, 11823795, 19023283, 3466163, 24954209

Participating genes (sub-pathways included) (72): A0A8I3MSU0, A0A8I3NUE4, A0A8I3PFZ3, A0A8I3PSC0, AQR, CCNH, COPS2, COPS3, COPS5, COPS6, COPS7A, COPS7B, COPS8, CUL4A, CUL4B, DDB1, ERCC1, ERCC2, ERCC3, ERCC4, ERCC5, ERCC6, ERCC8, GPS1, GTF2H1, GTF2H3, GTF2H4, GTF2H5, ISY1, LIG1, LIG3, LOC478089, MNAT1, PCNA, POLD2, POLD3, POLD4, POLE, POLE2, POLE3, POLE4, POLK, POLR2A, POLR2B, POLR2C, POLR2D, POLR2E, POLR2G, POLR2H, POLR2I, POLR2J, POLR2L, PPIE, PRPF19, RBX1, RFC1, RFC2, RFC3, RFC4, RFC5, RPA1, RPA2, RPA3, RPS27A, TCEA1, UBA52, USP7, UVSSA, XAB2, XPA, XRCC1, ZNF830